A KEGG organism pathway
Organism: Bathycoccus prasinos (Eukaryotes > Plants > Green algae > Mamiellophyceae)
Derived from the reference map by orthology, which does not show that the pathway is active here.

[Genes]
* Bathy01g00440: Dynein light chain 1, cytoplasmic [K10418]
* Bathy12g00040: hypothetical protein [K10419]
* Bathy05g03800: dynein heavy chain [K10408]
* Bathy05g04980: dynein heavy chain [K10408]
* Bathy01g06180: alpha-tubulin [K07374]
* Bathy07g03450: alpha-tubulin [K07374]
* Bathy01g02140: hypothetical protein [K07375]
* Bathy01g03610: hypothetical protein [K07375]
* Bathy14g03040: gamma-tubulin [K10389]
* Bathy01g04840: hypothetical protein [K11498]
* Bathy01g02590: hypothetical protein [K10397]
* Bathy01g05920: hypothetical protein [K10397]
* Bathy04g00890: hypothetical protein [K10400]
* Bathy09g00940: MCAK-like kinesin [K10393]
* Bathy11g02490: hypothetical protein [K10393]
* Bathy07g04710: actin [K10355]
* Bathy05g03550: hypothetical protein [K28914]

Name of this pathway: Motor proteins - Bathycoccus prasinos
KEGG pathway bpg04814
Class: Cellular Processes > Cell motility
